MapMan bin: Photosynthesis > photophosphorylation > linear electron flow
Species: Oropetium thomaeum
Database: MapMan bin assignment (PLAZA 5.0)
Identifier: 1.1.5
Parent bin: Photosynthesis > photophosphorylation
Child terms with annotated genes: Photosynthesis > photophosphorylation > linear electron flow > ferredoxin electron carrier activities (7); Photosynthesis > photophosphorylation > linear electron flow > ferredoxin-NADP reductase (FNR) activity (5)

Photosynthesis > photophosphorylation > linear electron flow > ferredoxin electron carrier activities (7):
Ot_Chr4_g00138, Ot_Chr4_g08172, Ot_Chr4_g24833, Ot_Chr5_g04960, Ot_Chr6_g08673, Ot_Un89_g13657, Ot_Un89_g13658

Photosynthesis > photophosphorylation > linear electron flow > ferredoxin-NADP reductase (FNR) activity (5):
Ot_Chr7_g21924, Ot_Chr1_g19068, Ot_Chr3_g06842, Ot_Chr10_g16877, Ot_Chr1_g25712
